Organism: Erigeron canadensis
Source: MapMan bin assignment (PLAZA 5.0)

Receptor complex (16):
ECA232G3462, ECA233G1945, ECA234G4412, ECA234G4709, ECA236G2493, ECA236G3249, ECA236G3493, ECA238G0770, ECA238G3938, ECA240G1389, ECA240G1993, ECA240G3484, ECA246G1633, ECA246G2729, ECA247G1658, ECA248G1564

Protein phosphatase (5):
ECA247G1462, ECA248G0646, ECA240G4571, ECA238G0888, ECA236G0382

Protein kinase (2):
ECA248G1970, ECA236G4928

Transcription factor (7):
ECA232G2410, ECA234G0296, ECA236G1326, ECA236G1795, ECA238G1116, ECA240G1199, ECA246G5109

Scaffold protein (3):
ECA236G0231, ECA233G4169, ECA240G2569

MapMan bin: Phytohormone action > brassinosteroid > perception and signal transduction
Identifier: 11.3.2
Parent bin: Phytohormone action > brassinosteroid
Child terms with annotated genes: Phytohormone action > brassinosteroid > perception and signal transduction > receptor complex (16); Phytohormone action > brassinosteroid > perception and signal transduction > protein phosphatase (BSU/BSL) (5); Phytohormone action > brassinosteroid > perception and signal transduction > protein kinase (BIN2) (2); Phytohormone action > brassinosteroid > perception and signal transduction > transcription factor (BES/BZR) (7); Phytohormone action > brassinosteroid > perception and signal transduction > scaffold protein (TTL) (3)
